Organism: Chanos chanos. Proteins placed by automatic annotation (unreviewed entries).

Sub-pathway: (R)-mevalonate from acetyl-CoA
Step 2 of 3: hydroxymethylglutaryl-CoA synthase (EC 2.3.3.10). Genes: hmgcs1 (A0A6J2V270)
  acetoacetyl-CoA + acetyl-CoA + H2O = (3S)-3-hydroxy-3-methylglutaryl-CoA + CoA + H(+) [RHEA:10188]
Step 3 of 3: hydroxymethylglutaryl-CoA reductase (NADPH) (EC 1.1.1.34). Genes: LOC115807349 (A0A6J2UUH6), hmgcra (A0A6J2WUK4)
  (R)-mevalonate + 2 NADP(+) + CoA = (3S)-3-hydroxy-3-methylglutaryl-CoA + 2 NADPH + 2 H(+) [RHEA:15989]

Pathway: (R)-mevalonate biosynthesis (metabolic intermediate biosynthesis) in Chanos chanos.
